XMP biosynthesis via de novo pathway in Penicillium italicum

Class: Purine metabolism. Proteins placed by automatic annotation (unreviewed entries).

Sub-pathway: XMP from IMP
Step 1 of 1: IMP dehydrogenase (EC 1.1.1.205). Genes: PITC_038290 (A0A0A2L0S0), PITC_092480 (A0A0A2LDI9)
  IMP + NAD(+) + H2O = XMP + NADH + H(+) [RHEA:11708]
